Organism: Thermosynechococcus vestitus BP-1. Proteins placed by automatic annotation (unreviewed entries).

Sub-pathway: L-serine from 3-phospho-D-glycerate
Step 1 of 3: phosphoglycerate dehydrogenase (EC 1.1.1.95); 2-oxoglutarate reductase (EC 1.1.1.399). Genes: serA (Q8DM01)
  (2R)-3-phosphoglycerate + NAD(+) = 3-phosphooxypyruvate + NADH + H(+) [RHEA:12641]
  (R)-2-hydroxyglutarate + NAD(+) = 2-oxoglutarate + NADH + H(+) [RHEA:49612]

Pathway: L-serine biosynthesis (amino-acid biosynthesis) in Thermosynechococcus vestitus BP-1.
